# Vancomycin resistance - Filimonas lacunae
KEGG pathway fln01502
Organism: Filimonas lacunae (Prokaryotes > Bacteria > Bacteroidota > Filimonas)
The steps and any description are KEGG's general ones. This genome's genes are matched to them by orthology.
Class: Human Diseases > Drug resistance: antimicrobial

[Genes]
FLA_4506: D-alanyl-D-alanine dipeptidase [K08641; EC 3.4.13.22]
FLA_4312: D-alanine--D-alanine ligase [K01921; EC 6.3.2.4]
FLA_5042: alanine racemase [K01798; EC 5.1.1.1, 6.3.2.10]
FLA_6338: UDP-N-acetylmuramoylalanyl-D-glutamyl-2,6-diaminopimelate-D-alanyl-D-alanine ligase [K01929; EC 6.3.2.10]
FLA_6413: phospho-N-acetylmuramoyl-pentapeptide-transferase [K01000; EC 2.7.8.13]
FLA_6416: UDP-N-acetylglucosamine-N-acetylmuramyl-(pentapeptide) pyrophosphoryl-undecaprenol N-acetylglucosamine transferase [K02563; EC 2.4.1.227]
